Clusters of the STRING functional association network
Organism: Barnesiella viscericola DSM 18177

Mostly uncharacterized, incl. Cyclic nucleotide-binding domain, and Tetratricopeptide repeats: AHF11686.1, AHF13555.1, AHF11687.1, AHF13556.1, AHF11688.1, radA, AHF11690.1, AHF11691.1, AHF11692.1, AHF11724.1, AHF13565.1, AHF11726.1, AHF13566.1, AHF13567.1, AHF11831.1, AHF12312.1, AHF12473.1, AHF12474.1, AHF13781.1, AHF13782.1, AHF13783.1, AHF13904.1, AHF12967.1, AHF12968.1, AHF12969.1, AHF13905.1, AHF13211.1, AHF13293.1, AHF13955.1, AHF13981.1, AHF13334.1, AHF13458.1
Mixed, incl. Cyclic nucleotide-binding domain, and Tetratricopeptide repeats: AHF11687.1, AHF13566.1, AHF13567.1, AHF12312.1, AHF12473.1, AHF12474.1, AHF13781.1, AHF13782.1, AHF13783.1, AHF13904.1, AHF12967.1, AHF12968.1, AHF12969.1, AHF13905.1, AHF13981.1, AHF13334.1, AHF13458.1
Mixed, incl. Crp-type HTH domain, and Tetratricopeptide repeats: AHF11687.1, AHF13566.1, AHF12312.1, AHF13904.1, AHF12967.1, AHF12968.1, AHF12969.1, AHF13905.1, AHF13981.1, AHF13334.1, AHF13458.1
DNA-directed RNA polymerase: AHF11592.1, rpoA, rpoB, rpoC, AHF13503.1
Crp-type HTH domain, and Tetratricopeptide repeats: AHF11687.1, AHF13566.1, AHF12312.1, AHF13905.1, AHF13458.1
Mixed, incl. Cyclic nucleotide-binding domain: AHF12473.1, AHF12474.1, AHF13781.1, AHF13782.1, AHF13783.1
Mixed, incl. Ribonuclease Z/Hydroxyacylglutathione hydrolase-like, and Cell redox homeostasis: AHF11686.1, AHF13555.1, AHF13556.1, AHF11688.1, radA, AHF11690.1, AHF11691.1, AHF11692.1, AHF11726.1, AHF11831.1, AHF13211.1, AHF13293.1
Mixed, incl. 50S ribosomal protein L30e-like, and DNA recombination and repair protein RecA-like, ATP-binding domain: AHF11686.1, AHF13555.1, AHF13556.1, AHF11688.1, radA, AHF11690.1
Mixed, incl. Ribonuclease Z/Hydroxyacylglutathione hydrolase-like, and Cell redox homeostasis: AHF11691.1, AHF11692.1, AHF11726.1, AHF11831.1, AHF13211.1, AHF13293.1
Mixed, incl. DNA alkylation repair enzyme, and Menaquinone biosynthesis: AHF11504.1, AHF13662.1, menA, AHF12048.1, AHF12050.1, AHF12356.1, AHF12357.1, menG, AHF12360.1, AHF12361.1, AHF13760.1, AHF12362.1, AHF12363.1, AHF12628.1, dtd, ybeY, AHF12634.1, AHF12635.1
Mixed, incl. DNA alkylation repair enzyme, and AAA domain: AHF12356.1, AHF12357.1, AHF12360.1, AHF12361.1, AHF13760.1, AHF12362.1, AHF12363.1, AHF12628.1, dtd, ybeY, AHF12634.1, AHF12635.1
Mixed, incl. HhH-GPD domain, and Response to organic substance: AHF12356.1, AHF12357.1, AHF12361.1, AHF13760.1, AHF12362.1, AHF12363.1
Mixed, incl. AAA domain, and Nucleoside recognition: AHF12360.1, AHF12628.1, dtd, ybeY, AHF12634.1, AHF12635.1
Menaquinone biosynthesis, and Nitroreductase: AHF11504.1, AHF13662.1, menA, AHF12048.1, AHF12050.1, menG
Mixed, incl. DNA modification, and FecCD transport family: AHF12304.1, AHF12305.1, AHF12536.1, AHF12537.1, AHF12538.1, AHF12801.1, AHF12802.1, AHF12803.1, AHF12804.1, AHF12805.1, AHF12806.1, AHF12807.1, AHF12808.1, AHF12810.1, AHF12811.1, AHF12812.1
Mixed, incl. FecCD transport family, and Lipoteichoic acid synthase-like: AHF12801.1, AHF12802.1, AHF12803.1, AHF12804.1, AHF12805.1, AHF12806.1, AHF12807.1, AHF12808.1
D12 class N6 adenine-specific DNA methyltransferase, and DNA methylase: AHF12536.1, AHF12537.1, AHF12538.1, AHF12810.1, AHF12811.1, AHF12812.1
Mixed, incl. Glycosyl transferases group 1, and O-Antigen nucleotide sugar biosynthesis: AHF11557.1, AHF11560.1, AHF13524.1, AHF13525.1, AHF11561.1, AHF11562.1, AHF11563.1, AHF11564.1, AHF11565.1, AHF13526.1, AHF11566.1, AHF13527.1, AHF11567.1, AHF13528.1, AHF11568.1, AHF11569.1, AHF11570.1, AHF13529.1, AHF11571.1, AHF11957.1, AHF11977.1, AHF11978.1, AHF11979.1, AHF11980.1, AHF11981.1, AHF12125.1, AHF12150.1, AHF12206.1, AHF13722.1, AHF12636.1, AHF12666.1, AHF12747.1, AHF13267.1
Mixed, incl. Glycosyl transferases group 1, and Nucleotide-diphospho-sugar transferases: AHF11557.1, AHF11560.1, AHF13524.1, AHF13525.1, AHF11561.1, AHF11563.1, AHF11564.1, AHF11565.1, AHF13526.1, AHF11566.1, AHF13527.1, AHF11567.1, AHF13528.1, AHF11568.1, AHF11569.1, AHF11570.1, AHF13529.1, AHF11571.1
Mixed, incl. Glycosyl transferases group 1, and KdsC family: AHF11565.1, AHF13526.1, AHF11566.1, AHF13527.1, AHF11567.1, AHF13528.1, AHF11568.1, AHF11569.1, AHF11570.1, AHF13529.1, AHF11571.1
Mixed, incl. KdsC family, and Acylneuraminate cytidylyltransferase: AHF11567.1, AHF13528.1, AHF11568.1, AHF11569.1, AHF11570.1
Mixed, incl. AfumC-like glycosyltransferase, and Glycosyltransferase Family 4: AHF13524.1, AHF13525.1, AHF11561.1, AHF11563.1, AHF11564.1
O-Antigen nucleotide sugar biosynthesis, and WxcM-like, C-terminal: AHF11562.1, AHF11957.1, AHF11977.1, AHF11978.1, AHF11979.1, AHF11980.1, AHF11981.1, AHF12125.1, AHF12150.1, AHF12666.1, AHF12747.1, AHF13267.1
Polyketide sugar unit biosynthesis, and Ascorbate and aldarate metabolism: AHF11562.1, AHF11957.1, AHF11980.1, AHF11981.1, AHF12150.1, AHF12666.1, AHF12747.1
Translocation: AHF12222.1, secF, secY, secA, AHF13191.1
Mixed, incl. Extracellular polysaccharide metabolic process, and Carbohydrate transport: AHF11558.1, AHF11559.1, AHF13655.1, AHF12037.1, AHF12038.1, AHF12039.1, AHF12040.1, AHF12041.1, AHF12042.1, AHF13656.1, AHF13657.1, AHF13658.1, AHF13659.1, AHF13660.1, AHF13661.1, AHF12044.1, AHF13692.1, AHF12115.1, AHF12176.1, AHF12177.1, AHF12178.1, AHF12181.1, AHF13812.1, AHF12986.1, AHF13047.1
Carbohydrate transport, and Peptidyl-tyrosine modification: AHF11558.1, AHF11559.1, AHF13661.1, AHF12044.1, AHF13692.1, AHF12115.1, AHF12181.1, AHF13812.1, AHF12986.1, AHF13047.1
Carbohydrate transport, and Peptidyl-tyrosine modification: AHF11558.1, AHF11559.1, AHF13692.1, AHF12115.1, AHF12181.1
Mixed, incl. Glycosyltransferase subfamily 4-like, N-terminal domain, and Lipocalin-like domain: AHF13655.1, AHF12037.1, AHF12038.1, AHF12039.1, AHF12040.1, AHF12041.1, AHF12042.1, AHF13656.1, AHF13657.1, AHF13658.1, AHF13659.1, AHF13660.1
Mixed, incl. 4Fe4S-binding SPASM domain, and Glycosyltransferase subfamily 4-like, N-terminal domain: AHF12040.1, AHF12041.1, AHF12042.1, AHF13656.1, AHF13657.1, AHF13658.1
Glycosyl transferase family 2, and Polysaccharide biosynthesis protein: AHF12551.1, AHF12552.1, AHF12553.1, AHF12554.1, AHF12555.1
Uracil DNA N-glycosylase activity, and Glycosyltransferase like family 2: AHF12738.1, AHF13846.1, AHF12741.1, AHF12742.1, AHF13848.1
Mixed, incl. EamA domain, and Glycerophospholipid metabolism: AHF11556.1, AHF12335.1, AHF13755.1, AHF12336.1, AHF12602.1, AHF12688.1, AHF12851.1, AHF13885.1, AHF12866.1, lgt-2, AHF13945.1, AHF13246.1, AHF13247.1, AHF13248.1, AHF13249.1
Mixed, incl. Thioesterase domain, and Outer membrane protein beta-barrel domain: AHF11556.1, AHF12335.1, AHF13755.1, AHF12336.1, AHF12688.1
Mixed, incl. UbiA prenyltransferase family, and RNA pseudouridylate synthase: AHF13945.1, AHF13246.1, AHF13247.1, AHF13248.1, AHF13249.1
Mixed, incl. Glycerophospholipid metabolism, and Haloacid dehalogenase-like hydrolase: AHF11637.1, AHF11722.1, AHF12018.1, AHF13646.1, AHF13647.1, AHF12043.1, AHF13693.1, AHF12117.1, AHF12118.1, AHF12330.1, AHF12332.1, AHF13754.1, AHF12333.1, AHF12450.1, mscL, AHF13892.1, AHF12902.1, glpT, glpC, AHF12905.1, glpA, AHF12907.1, AHF12989.1, AHF13046.1, AHF13151.1
Mixed, incl. Glycerophospholipid metabolism, and Haloacid dehalogenase-like hydrolase: AHF11637.1, AHF11722.1, AHF12043.1, AHF12330.1, AHF12332.1, AHF13754.1, AHF12333.1, AHF12450.1, mscL, AHF13892.1, AHF12902.1, glpT, glpC, AHF12905.1, glpA, AHF12907.1, AHF12989.1, AHF13046.1, AHF13151.1
Glycerophospholipid metabolism, and Phosphate-selective porin O/P: AHF11637.1, AHF12043.1, AHF12330.1, AHF13892.1, AHF12902.1, glpT, glpC, AHF12905.1, glpA, AHF12907.1, AHF12989.1, AHF13046.1, AHF13151.1
Alditol phosphate metabolic process, and Cysteine-rich domain: AHF12330.1, glpT, glpC, AHF12905.1, glpA
ATP-dependent activity, acting on RNA, and K Homology domain, type 1: rho, pyrG, AHF12287.1, pnp, AHF13250.1
